Ether lipid metabolism - Citrobacter portucalensis
KEGG pathway cpot00565
Organism: Citrobacter portucalensis (Prokaryotes > Bacteria > Enterobacteria > Citrobacter)
Derived from the reference map by orthology, which does not show that the pathway is active here.
Class: Metabolism > Lipid metabolism

[Reactions]
* O-1-Alk-1-enyl-2-acyl-sn-glycero-3-phosphoethanolamine => 1-(1-Alkenyl)-sn-glycero-3-phosphoethanolamine. O-1-Alk-1-enyl-2-acyl-sn-glycero-3-phosphoethanolamine + H2O <=> 1-(1-Alkenyl)-sn-glycero-3-phosphoethanolamine + Carboxylate (R07379, EC 3.1.1.4). Catalysed by phospholipase A1/A2: pldA (FOB25_10910).
* 1-Radyl-2-acyl-sn-glycero-3-phosphocholine => 1-Organyl-2-lyso-sn-glycero-3-phosphocholine. 1-Radyl-2-acyl-sn-glycero-3-phosphocholine + H2O <=> 1-Organyl-2-lyso-sn-glycero-3-phosphocholine + Carboxylate (R07387, EC 3.1.1.4). Catalysed by phospholipase A1/A2: pldA.
